One subsystem of EMBL GEMs Pseudoalteromonas spongiae UST010723 006, a genome-scale metabolic model of Pseudoalteromonas spongiae UST010723 006: 106 reactions and 42 genes.
The model file names no subsystems; reactions are grouped by the subsystem or pathway that their identifiers have in BiGG, VMH, KEGG or MetaCyc, so a group may be only a fragment of its pathway.

- Acetoacetyl-ACP + H+ + NADPH <-> (3R)-3-Hydroxyacyl-[acyl-carrier protein] + NADP+ in the cytosol. 3-oxoacyl-[acyl-carrier-protein] reductase (n-C4:0) (EC 1.1.1.100), encoded by WP_010558509.1 or WP_010558533.1 or WP_010559020.1 or WP_010559956.1.
- (3R)-3-Hydroxyacyl-[acyl-carrier protein] -> But-2-enoyl-[acyl-carrier protein] + H2O in the cytosol. 3-hydroxyacyl-[acyl-carrier-protein] dehydratase (n-C4:0) (EC 4.2.1.58), encoded by WP_010559703.1 or WP_010560104.1.
- But-2-enoyl-[acyl-carrier protein] + H+ + NADH -> Butyryl-ACP (n-C4:0ACP) + NAD+ in the cytosol. Enoyl-[acyl-carrier-protein] reductase (NADH) (n-C4:0) (EC 2.3.1.-), encoded by WP_010558291.1.
- Butyryl-ACP (n-C4:0ACP) + H+ + Malonyl-[acyl-carrier protein] -> 3-Oxohexanoyl-[acyl-carrier protein] + Acyl carrier protein + CO2 in the cytosol. 3-oxoacyl-[acyl-carrier-protein] synthase (n-C6:0) (EC 2.3.1.86), encoded by WP_010559107.1 or WP_010559406.1 or WP_010559409.1 or WP_010559653.1 or WP_010559958.1 or WP_010561840.1.
- 3-Oxohexanoyl-[acyl-carrier protein] + H+ + NADPH <-> (R)-3-Hydroxyhexanoyl-[acyl-carrier protein] + NADP+ in the cytosol. 3-oxoacyl-[acyl-carrier-protein] reductase (n-C6:0) (EC 2.3.1.86), encoded by WP_010558509.1 or WP_010558533.1 or WP_010559020.1 or WP_010559956.1.
- (R)-3-Hydroxyhexanoyl-[acyl-carrier protein] -> H2O + Trans-Hex-2-enoyl-[acyl-carrier protein] in the cytosol. 3-hydroxyacyl-[acyl-carrier-protein] dehydratase (n-C6:0) (EC 4.2.1.59), encoded by WP_010559703.1 or WP_010560104.1.
- H+ + NADH + Trans-Hex-2-enoyl-[acyl-carrier protein] -> Hexanoyl-ACP (n-C6:0ACP) + NAD+ in the cytosol. Enoyl-[acyl-carrier-protein] reductase (NADH) (n-C6:0) (EC 2.3.1.-), encoded by WP_010558291.1.
- H+ + Hexanoyl-ACP (n-C6:0ACP) + Malonyl-[acyl-carrier protein] -> 3-Oxooctanoyl-[acyl-carrier protein] + Acyl carrier protein + CO2 in the cytosol. 3-oxoacyl-[acyl-carrier-protein] synthase (n-C8:0) (EC 2.3.1.86), encoded by WP_010559107.1 or WP_010559406.1 or WP_010559409.1 or WP_010559653.1 or WP_010559958.1 or WP_010561840.1.
- 3-Oxooctanoyl-[acyl-carrier protein] + H+ + NADPH <-> (R)-3-Hydroxyoctanoyl-[acyl-carrier protein] + NADP+ in the cytosol. 3-oxoacyl-[acyl-carrier-protein] reductase (n-C8:0) (EC 2.3.1.86), encoded by WP_010558509.1 or WP_010558533.1 or WP_010559020.1 or WP_010559956.1.
- (R)-3-Hydroxyoctanoyl-[acyl-carrier protein] -> H2O + Trans-Oct-2-enoyl-[acyl-carrier protein] in the cytosol. 3-hydroxyacyl-[acyl-carrier-protein] dehydratase (n-C8:0) (EC 4.2.1.59), encoded by WP_010559703.1 or WP_010560104.1.
- H+ + NADH + Trans-Oct-2-enoyl-[acyl-carrier protein] -> NAD+ + Octanoyl-ACP (n-C8:0ACP) in the cytosol. Enoyl-[acyl-carrier-protein] reductase (NADH) (n-C8:0) (EC 2.3.1.-), encoded by WP_010558291.1.
- H+ + Malonyl-[acyl-carrier protein] + Octanoyl-ACP (n-C8:0ACP) -> 3-Oxodecanoyl-[acyl-carrier protein] + Acyl carrier protein + CO2 in the cytosol. 3-oxoacyl-[acyl-carrier-protein] synthase (n-C10:0) (EC 2.3.1.86), encoded by WP_010559107.1 or WP_010559406.1 or WP_010559409.1 or WP_010559653.1 or WP_010559958.1 or WP_010561840.1.
- 3-Oxodecanoyl-[acyl-carrier protein] + H+ + NADPH <-> (R)-3-Hydroxydecanoyl-[acyl-carrier protein] + NADP+ in the cytosol. 3-oxoacyl-[acyl-carrier-protein] reductase (n-C10:0) (EC 2.3.1.86), encoded by WP_010558509.1 or WP_010558533.1 or WP_010559020.1 or WP_010559956.1.
- (R)-3-Hydroxydecanoyl-[acyl-carrier protein] -> H2O + Trans-Dec-2-enoyl-[acyl-carrier protein] in the cytosol. 3-hydroxyacyl-[acyl-carrier-protein] dehydratase (n-C10:0) (EC 4.2.1.59), encoded by WP_010559703.1 or WP_010560104.1.
- H+ + NADH + Trans-Dec-2-enoyl-[acyl-carrier protein] -> Decanoyl-ACP (n-C10:0ACP) + NAD+ in the cytosol. Enoyl-[acyl-carrier-protein] reductase (NADH) (n-C10:0) (EC 2.3.1.-), encoded by WP_010558291.1.
- Decanoyl-ACP (n-C10:0ACP) + H+ + Malonyl-[acyl-carrier protein] -> 3-Oxododecanoyl-[acyl-carrier protein] + Acyl carrier protein + CO2 in the cytosol. 3-oxoacyl-[acyl-carrier-protein] synthase (n-C12:0) (EC 2.3.1.86), encoded by WP_010559107.1 or WP_010559406.1 or WP_010559409.1 or WP_010559653.1 or WP_010559958.1 or WP_010561840.1.
- 3-Oxododecanoyl-[acyl-carrier protein] + H+ + NADPH <-> (R)-3-Hydroxydodecanoyl-[acyl-carrier protein] + NADP+ in the cytosol. 3-oxoacyl-[acyl-carrier-protein] reductase (n-C12:0) (EC 2.3.1.86), encoded by WP_010558509.1 or WP_010558533.1 or WP_010559020.1 or WP_010559956.1.
- (R)-3-Hydroxydodecanoyl-[acyl-carrier protein] -> H2O + Trans-Dodec-2-enoyl-[acyl-carrier protein] in the cytosol. 3-hydroxyacyl-[acyl-carrier-protein] dehydratase (n-C12:0) (EC 4.2.1.59), encoded by WP_010559703.1 or WP_010560104.1.
- H+ + NADH + Trans-Dodec-2-enoyl-[acyl-carrier protein] -> Dodecanoyl-ACP (n-C12:0ACP) + NAD+ in the cytosol. Enoyl-[acyl-carrier-protein] reductase (NADH) (n-C12:0) (EC 2.3.1.-), encoded by WP_010558291.1.
- Dodecanoyl-ACP (n-C12:0ACP) + H+ + Malonyl-[acyl-carrier protein] -> 3-Oxotetradecanoyl-[acyl-carrier protein] + Acyl carrier protein + CO2 in the cytosol. 3-oxoacyl-[acyl-carrier-protein] synthase (n-C14:0) (EC 2.3.1.86), encoded by WP_010559107.1 or WP_010559406.1 or WP_010559409.1 or WP_010559653.1 or WP_010559958.1 or WP_010561840.1.
- 3-Oxotetradecanoyl-[acyl-carrier protein] + H+ + NADPH <-> (R)-3-Hydroxytetradecanoyl-[acyl-carrier protein] + NADP+ in the cytosol. 3-oxoacyl-[acyl-carrier-protein] reductase (n-C14:0) (EC 2.3.1.86), encoded by WP_010558509.1 or WP_010558533.1 or WP_010559020.1 or WP_010559956.1.
- (R)-3-Hydroxytetradecanoyl-[acyl-carrier protein] -> H2O + Trans-Tetradec-2-enoyl-[acyl-carrier protein] in the cytosol. 3-hydroxyacyl-[acyl-carrier-protein] dehydratase (n-C14:0) (EC 4.2.1.59), encoded by WP_010559703.1 or WP_010560104.1.
- H+ + NADH + Trans-Tetradec-2-enoyl-[acyl-carrier protein] -> Myristoyl-ACP (n-C14:0ACP) + NAD+ in the cytosol. Enoyl-[acyl-carrier-protein] reductase (NADH) (n-C14:0) (EC 2.3.1.-), encoded by WP_010558291.1.
- H+ + Malonyl-[acyl-carrier protein] + Myristoyl-ACP (n-C14:0ACP) -> 3-Oxohexadecanoyl-[acyl-carrier protein] + Acyl carrier protein + CO2 in the cytosol. 3-oxoacyl-[acyl-carrier-protein] synthase (n-C16:0) (EC 2.3.1.86), encoded by WP_010559107.1 or WP_010559406.1 or WP_010559409.1 or WP_010559653.1 or WP_010559958.1 or WP_010561840.1.
- 3-Oxohexadecanoyl-[acyl-carrier protein] + H+ + NADPH <-> R-3-hydroxypalmitoyl-[acyl-carrier protein] + NADP+ in the cytosol. 3-oxoacyl-[acyl-carrier-protein] reductase (n-C16:0) (EC 2.3.1.86), encoded by WP_010558509.1 or WP_010558533.1 or WP_010559020.1 or WP_010559956.1.
- R-3-hydroxypalmitoyl-[acyl-carrier protein] -> H2O + Trans-Hexadec-2-enoyl-[acyl-carrier protein] in the cytosol. 3-hydroxyacyl-[acyl-carrier-protein] dehydratase (n-C16:0) (EC 4.2.1.59), encoded by WP_010559703.1 or WP_010560104.1.
- H+ + NADH + Trans-Hexadec-2-enoyl-[acyl-carrier protein] -> NAD+ + Palmitoyl-ACP (n-C16:0ACP) in the cytosol. Enoyl-[acyl-carrier-protein] reductase (NADH) (n-C16:0) (EC 1.3.1.9), encoded by WP_010558291.1.
- H+ + Malonyl-[acyl-carrier protein] + Palmitoyl-ACP (n-C16:0ACP) -> 3-Oxooctadecanoyl-[acyl-carrier protein] + Acyl carrier protein + CO2 in the cytosol. 3-oxoacyl-[acyl-carrier-protein] synthase (n-C18:0) (EC 2.3.1.41), encoded by WP_010559107.1 or WP_010559406.1 or WP_010559409.1 or WP_010559653.1 or WP_010559958.1 or WP_010561840.1.
- 3-Oxooctadecanoyl-[acyl-carrier protein] + H+ + NADPH <-> (R)-3-Hydroxyoctadecanoyl-[acyl-carrier protein] + NADP+ in the cytosol. 3-oxoacyl-[acyl-carrier-protein] reductase (n-C18:0) (EC 1.1.1.100), encoded by WP_010558509.1 or WP_010558533.1 or WP_010559020.1 or WP_010559956.1.
- (R)-3-Hydroxyoctadecanoyl-[acyl-carrier protein] -> H2O + Trans-octadec-2-enoyl-[acyl-carrier protein] in the cytosol. 3-hydroxyacyl-[acyl-carrier-protein] dehydratase (n-C18:0) (EC 4.2.1.61), encoded by WP_010559703.1 or WP_010560104.1.
- H+ + NADH + Trans-octadec-2-enoyl-[acyl-carrier protein] -> NAD+ + Octadecanoyl-ACP (n-C18:0ACP) in the cytosol. Enoyl-[acyl-carrier-protein] reductase (NADH) (n-C18:0) (EC 1.3.1.9), encoded by WP_010558291.1.
- Acyl carrier protein + ATP + Tetradecenoate (n-C14:1) -> AMP + Diphosphate + Cis-tetradec-7-enoyl-[acyl-carrier protein] (n-C14:1) in the cytosol. Acyl-[acyl-carrier-protein] synthetase  (n-C14:1) (EC 6.2.1.20), no gene assigned.
- H+ + Malonyl-[acyl-carrier protein] + Cis-tetradec-7-enoyl-[acyl-carrier protein] (n-C14:1) -> 3-oxo-cis-palm-9-eoyl-[acyl-carrier protein] + Acyl carrier protein + CO2 in the cytosol. 3-oxoacyl-[acyl-carrier-protein] synthase (n-C16:1) (EC 2.3.1.41), encoded by WP_010559107.1 or WP_010559406.1 or WP_010559409.1 or WP_010559653.1 or WP_010561840.1.
- 3-oxo-cis-palm-9-eoyl-[acyl-carrier protein] + H+ + NADPH -> (R)-3-hydroxy-cis-palm-9-eoyl-[acyl-carrier protein] + NADP+ in the cytosol. 3-oxoacyl-[acyl-carrier-protein] reductase (n-C16:1) (EC 1.1.1.100), encoded by WP_010558509.1 or WP_010558533.1 or WP_010559020.1 or WP_010559956.1.
- (R)-3-hydroxy-cis-palm-9-eoyl-[acyl-carrier protein] -> H2O + Trans-3-cis-9-palmitoleoyl-[acyl-carrier protein] in the cytosol. 3-hydroxyacyl-[acyl-carrier-protein] dehydratase (n-C16:1) (EC 4.2.1.61), encoded by WP_010559703.1 or WP_010560104.1.
- H+ + NADH + Trans-3-cis-9-palmitoleoyl-[acyl-carrier protein] -> Cis-hexadec-9-enoyl-[acyl-carrier protein] (n-C16:1) + NAD+ in the cytosol. Enoyl-[acyl-carrier-protein] reductase (NADH) (n-C16:1) (EC 1.3.1.9), encoded by WP_010558291.1.
- H+ + Cis-hexadec-9-enoyl-[acyl-carrier protein] (n-C16:1) + Malonyl-[acyl-carrier protein] -> 3-oxo-cis-vacc-11-enoyl-[acyl-carrier protein] + Acyl carrier protein + CO2 in the cytosol. 3-oxoacyl-[acyl-carrier-protein] synthase (n-C18:1) (EC 2.3.1.179), encoded by WP_010559107.1 or WP_010559406.1 or WP_010559409.1 or WP_010559653.1 or WP_010559958.1 or WP_010561840.1.
- 3-oxo-cis-vacc-11-enoyl-[acyl-carrier protein] + H+ + NADPH -> (R)-3-hydroxy-cis-vacc-11-enoyl-[acyl-carrier protein] + NADP+ in the cytosol. 3-oxoacyl-[acyl-carrier-protein] reductase (n-C18:1) (EC 1.1.1.100), encoded by WP_010558509.1 or WP_010558533.1 or WP_010559020.1 or WP_010559956.1.
- (R)-3-hydroxy-cis-vacc-11-enoyl-[acyl-carrier protein] -> H2O + Trans-3-cis-11-vacceoyl-[acyl-carrier protein] in the cytosol. 3-hydroxyacyl-[acyl-carrier-protein] dehydratase (n-C18:1) (EC 4.2.1.61), encoded by WP_010559703.1 or WP_010560104.1.
- H+ + NADH + Trans-3-cis-11-vacceoyl-[acyl-carrier protein] -> NAD+ + Cis-octadec-11-enoyl-[acyl-carrier protein] (n-C18:1) in the cytosol. Enoyl-[acyl-carrier-protein] reductase (NADH) (n-C18:1) (EC 1.3.1.9), encoded by WP_010558291.1.
- Acyl carrier protein + ATP + Hexadecenoate (n-C16:1) -> AMP + Cis-hexadec-9-enoyl-[acyl-carrier protein] (n-C16:1) + Diphosphate in the cytosol. Acyl-[acyl-carrier-protein] synthetase  (n-C16:1), no gene assigned.
- H2O + Cis-hexadec-9-enoyl-[acyl-carrier protein] (n-C16:1) -> Acyl carrier protein + H+ + Hexadecenoate (n-C16:1) in the cytosol. Fatty-acyl-ACP hydrolase (EC 3.1.2.14), encoded by WP_010561404.1.
- Acyl carrier protein + ATP + Decanoate (n-C10:0) -> AMP + Decanoyl-ACP (n-C10:0ACP) + Diphosphate in the cytosol. Acyl-[acyl-carrier-protein] synthetase  (n-C10:0) (EC 6.2.1.20), no gene assigned.
- Decanoyl-ACP (n-C10:0ACP) + H2O -> Acyl carrier protein + Decanoate (n-C10:0) + H+ in the cytosol. Fatty-acyl-ACP hydrolase (EC 3.1.2.21), encoded by WP_010561404.1.
- Acyl carrier protein + ATP + Octanoate (n-C8:0) -> AMP + Octanoyl-ACP (n-C8:0ACP) + Diphosphate in the cytosol. Acyl-[acyl-carrier-protein] synthetase  (n-C8:0) (EC 6.2.1.), no gene assigned.
- H2O + Octanoyl-ACP (n-C8:0ACP) -> Acyl carrier protein + H+ + Octanoate (n-C8:0) in the cytosol. Fatty-acyl-ACP hydrolase (EC 3.1.2.21), encoded by WP_010561404.1.
- H2O + Cis-tetradec-7-enoyl-[acyl-carrier protein] (n-C14:1) -> Acyl carrier protein + H+ + Tetradecenoate (n-C14:1) in the cytosol. Fatty-acyl-ACP hydrolase (EC 3.1.2.14), encoded by WP_010561404.1.
- H2O + Palmitoyl-ACP (n-C16:0ACP) -> Acyl carrier protein + H+ + Hexadecanoate (n-C16:0) in the cytosol. Fatty-acyl-ACP hydrolase (EC 3.1.2.14), encoded by WP_010561404.1.
- H2O + Myristoyl-ACP (n-C14:0ACP) -> Acyl carrier protein + H+ + Tetradecanoate (n-C14:0) in the cytosol. Fatty-acyl-ACP hydrolase (EC 3.1.2.14), encoded by WP_010561404.1.
- Dodecanoyl-ACP (n-C12:0ACP) + H2O -> Acyl carrier protein + Dodecanoate (n-C12:0) + H+ in the cytosol. Fatty-acyl-ACP hydrolase (EC 3.1.2.21), encoded by WP_010561404.1.
- Trans-Dec-2-enoyl-[acyl-carrier protein] <-> Cis-dec-3-enoyl-[acyl-carrier protein] (n-C10:1) in the cytosol. Trans-2-decenoyl-ACP isomerase, encoded by WP_010560104.1.
- Cis-dec-3-enoyl-[acyl-carrier protein] (n-C10:1) + H+ + Malonyl-[acyl-carrier protein] -> 3-oxo-cis-dodec-5-enoyl-[acyl-carrier protein] + Acyl carrier protein + CO2 in the cytosol. 3-oxoacyl-[acyl-carrier-protein] synthase (n-C12:1) (EC 2.3.1.41), encoded by WP_010559107.1 or WP_010559406.1 or WP_010559409.1 or WP_010559653.1 or WP_010561840.1.
- 3-oxo-cis-dodec-5-enoyl-[acyl-carrier protein] + H+ + NADPH -> (R)-3-hydroxy-cis-dodec-5-enoyl-[acyl-carrier protein] + NADP+ in the cytosol. 3-oxoacyl-[acyl-carrier-protein] reductase (n-C12:1) (EC 1.1.1.100), encoded by WP_010558509.1 or WP_010558533.1 or WP_010559020.1 or WP_010559956.1.
- (R)-3-hydroxy-cis-dodec-5-enoyl-[acyl-carrier protein] -> H2O + Trans-3-cis-5-dodecenoyl-[acyl-carrier protein] in the cytosol. 3-hydroxyacyl-[acyl-carrier-protein] dehydratase (n-C12:1) (EC 4.2.1.61), encoded by WP_010559703.1 or WP_010560104.1.
- H+ + NADH + Trans-3-cis-5-dodecenoyl-[acyl-carrier protein] -> Cis-dodec-5-enoyl-[acyl-carrier protein] (n-C12:1) + NAD+ in the cytosol. Enoyl-[acyl-carrier-protein] reductase (NADH) (n-C12:1) (EC 1.3.1.9), encoded by WP_010558291.1.
- Cis-dodec-5-enoyl-[acyl-carrier protein] (n-C12:1) + H+ + Malonyl-[acyl-carrier protein] -> 3-oxo-cis-myristol-7-eoyl-[acyl-carrier protein] + Acyl carrier protein + CO2 in the cytosol. 3-oxoacyl-[acyl-carrier-protein] synthase (n-C14:1) (EC 2.3.1.41), encoded by WP_010559107.1 or WP_010559406.1 or WP_010559409.1 or WP_010559653.1 or WP_010561840.1.
- 3-oxo-cis-myristol-7-eoyl-[acyl-carrier protein] + H+ + NADPH -> (R)-3-hydroxy-cis-myristol-7-eoyl-[acyl-carrier protein] + NADP+ in the cytosol. 3-oxoacyl-[acyl-carrier-protein] reductase (n-C14:1) (EC 1.1.1.100), encoded by WP_010558509.1 or WP_010558533.1 or WP_010559020.1 or WP_010559956.1.
- (R)-3-hydroxy-cis-myristol-7-eoyl-[acyl-carrier protein] -> H2O + Trans-3-cis-7-myristoleoyl-[acyl-carrier protein] in the cytosol. 3-hydroxyacyl-[acyl-carrier-protein] dehydratase (n-C14:1) (EC 4.2.1.61), encoded by WP_010559703.1 or WP_010560104.1.
- H+ + NADH + Trans-3-cis-7-myristoleoyl-[acyl-carrier protein] -> NAD+ + Cis-tetradec-7-enoyl-[acyl-carrier protein] (n-C14:1) in the cytosol. Enoyl-[acyl-carrier-protein] reductase (NADH) (n-C14:1) (EC 1.3.1.9), encoded by WP_010558291.1.
- 2 D-Alanine + ATP <-> ADP + D-Alanyl-D-alanine + H+ + Phosphate in the cytosol. D-alanine-D-alanine ligase (reversible) (EC 6.3.2.4), encoded by WP_010561166.1.
- D-Alanyl-D-alanine + ATP + UDP-N-acetylmuramoyl-L-alanyl-D-gamma-glutamyl-meso-2,6-diaminopimelate -> ADP + H+ + Phosphate + UDP-N-acetylmuramoyl-L-alanyl-D-glutamyl-meso-2,6-diaminopimeloyl-D-alanyl-D-alanine in the cytosol. UDP-N-acetylmuramoyl-L-alanyl-D-glutamyl-meso-2,6-diaminopimeloyl-D-alanyl-D-alanine synthetase (EC 6.3.2.10), encoded by WP_010561172.1.
- Undecaprenyl phosphate + UDP-N-acetylmuramoyl-L-alanyl-D-glutamyl-meso-2,6-diaminopimeloyl-D-alanyl-D-alanine -> Undecaprenyl-diphospho-N-acetylmuramoyl-L-alanyl-D-glutamyl-meso-2,6-diaminopimeloyl-D-alanyl-D-alanine + UMP in the cytosol. Phospho-N-acetylmuramoyl-pentapeptide-transferase (meso-2,6-diaminopimelate) (EC 2.7.8.13), encoded by WP_010561171.1.
- UDP-N-acetyl-D-glucosamine + Undecaprenyl-diphospho-N-acetylmuramoyl-L-alanyl-D-glutamyl-meso-2,6-diaminopimeloyl-D-alanyl-D-alanine -> H+ + Undecaprenyl-diphospho-N-acetylmuramoyl-(N-acetylglucosamine)-L-ala-D-glu-meso-2,6-diaminopimeloyl-D-ala-D-ala + UDP in the cytosol. UDP-N-acetylglucosamine-N-acetylmuramyl-(pentapeptide)pyrophosphoryl-undecaprenol N-acetylglucosamine transferase (EC 2.4.1.227), encoded by WP_010561168.1.
- ATP [cytosol] + CoA [cytosol] + Decanoate (n-C10:0) [periplasm] + H+ [periplasm] -> AMP [cytosol] + Decanoyl-CoA (n-C10:0CoA) [cytosol] + H+ [cytosol] + Diphosphate [cytosol]. Fatty-acid-CoA ligase (decanoate transport via vectoral Co-A coupling), encoded by WP_010559210.1.
- Decanoyl-CoA (n-C10:0CoA) + H2O -> CoA + Decanoate (n-C10:0) + H+ in the cytosol. Fatty-acid-CoA thioesterase (decanoate) (EC 3.1.2.2), encoded by WP_010561491.1.
- ATP [cytosol] + CoA [cytosol] + Dodecanoate (n-C12:0) [periplasm] + H+ [periplasm] -> AMP [cytosol] + Dodecanoyl-CoA (n-C12:0CoA) [cytosol] + H+ [cytosol] + Diphosphate [cytosol]. Fatty-acid-CoA ligase (dodecanoate transport via vectoral Co-A coupling), encoded by WP_010559210.1.
- Dodecanoyl-CoA (n-C12:0CoA) + H2O -> CoA + Dodecanoate (n-C12:0) + H+ in the cytosol. Fatty-acid-CoA thioesterase (dodecanoate) (EC 3.1.2.2), encoded by WP_010561491.1.
- ATP [cytosol] + CoA [cytosol] + H+ [periplasm] + Tetradecanoate (n-C14:0) [periplasm] -> AMP [cytosol] + H+ [cytosol] + Diphosphate [cytosol] + Tetradecanoyl-CoA (n-C14:0CoA) [cytosol]. Fatty-acid-CoA ligase (tetradecanoate transport via vectoral Co-A coupling), encoded by WP_010559210.1.
- H2O + Tetradecanoyl-CoA (n-C14:0CoA) -> CoA + H+ + Tetradecanoate (n-C14:0) in the cytosol. Fatty-acid-CoA thioesterase (tetradecanoate) (EC 3.1.2.2), encoded by WP_010560053.1 or WP_010561491.1.
- ATP [cytosol] + CoA [cytosol] + H+ [periplasm] + Tetradecenoate (n-C14:1) [periplasm] -> AMP [cytosol] + H+ [cytosol] + Diphosphate [cytosol] + Tetradecenoyl-CoA (n-C14:1CoA) [cytosol]. Fatty-acid-CoA ligase (tetradecenoate transport via vectoral Co-A coupling), encoded by WP_010559210.1.
- H2O + Tetradecenoyl-CoA (n-C14:1CoA) -> CoA + H+ + Tetradecenoate (n-C14:1) in the cytosol. Fatty-acid-CoA thioesterase (tetradecenoate), encoded by WP_010561491.1.
- ATP [cytosol] + CoA [cytosol] + H+ [periplasm] + Hexadecanoate (n-C16:0) [periplasm] -> AMP [cytosol] + H+ [cytosol] + Palmitoyl-CoA (n-C16:0CoA) [cytosol] + Diphosphate [cytosol]. Fatty-acid-CoA ligase (hexadecanoate transport via vectoral Co-A coupling), encoded by WP_010559210.1.
- H2O + Palmitoyl-CoA (n-C16:0CoA) -> CoA + H+ + Hexadecanoate (n-C16:0) in the cytosol. Fatty-acid-CoA thioesterase (hexadecanoate) (EC 3.1.2.22), encoded by WP_010560053.1 or WP_010561491.1.
- ATP [cytosol] + CoA [cytosol] + H+ [periplasm] + Hexadecenoate (n-C16:1) [periplasm] -> AMP [cytosol] + H+ [cytosol] + Hexadecenoyl-CoA (n-C16:1CoA) [cytosol] + Diphosphate [cytosol]. Fatty-acid-CoA ligase (hexadecenoate transport via vectoral Co-A coupling), encoded by WP_010559210.1.
- H2O + Hexadecenoyl-CoA (n-C16:1CoA) -> CoA + H+ + Hexadecenoate (n-C16:1) in the cytosol. Fatty-acid-CoA thioesterase (hexadecenoate), encoded by WP_010560053.1 or WP_010561491.1.
- ATP [cytosol] + CoA [cytosol] + H+ [periplasm] + Octadecanoate (n-C18:0) [periplasm] -> AMP [cytosol] + H+ [cytosol] + Diphosphate [cytosol] + Stearoyl-CoA (n-C18:0CoA) [cytosol]. Fatty-acid-CoA ligase (octadecanoate transport via vectoral Co-A coupling), encoded by WP_010559210.1.
- H2O + Stearoyl-CoA (n-C18:0CoA) -> CoA + H+ + Octadecanoate (n-C18:0) in the cytosol. Fatty-acid-CoA thioesterase (octadecanoate) (EC 3.1.2.2), encoded by WP_010561491.1.
- ATP [cytosol] + CoA [cytosol] + H+ [periplasm] + Octadecenoate (n-C18:1) [periplasm] -> AMP [cytosol] + H+ [cytosol] + Octadecenoyl-CoA (n-C18:1CoA) [cytosol] + Diphosphate [cytosol]. Fatty-acid-CoA ligase (octadecenoate transport via vectoral Co-A coupling), encoded by WP_010559210.1.
- H2O + Octadecenoyl-CoA (n-C18:1CoA) -> CoA + H+ + Octadecenoate (n-C18:1) in the cytosol. Fatty-acid-CoA thioesterase (octadecenoate), encoded by WP_010561491.1.
- ATP [cytosol] + CoA [cytosol] + H+ [periplasm] + Hexanoate (n-C6:0) [periplasm] -> AMP [cytosol] + H+ [cytosol] + Hexanoyl-CoA (n-C6:0CoA) [cytosol] + Diphosphate [cytosol]. Fatty-acid-CoA ligase (hexanoate transport via vectoral Co-A coupling), encoded by WP_010559210.1.
- H2O + Hexanoyl-CoA (n-C6:0CoA) -> CoA + H+ + Hexanoate (n-C6:0) in the cytosol. Fatty-acid-CoA thioesterase (hexanoate), encoded by WP_010561491.1.
- ATP [cytosol] + CoA [cytosol] + H+ [periplasm] + Octanoate (n-C8:0) [periplasm] -> AMP [cytosol] + H+ [cytosol] + Octanoyl-CoA (n-C8:0CoA) [cytosol] + Diphosphate [cytosol]. Fatty-acid-CoA ligase (octanoate transport via vectoral Co-A coupling), encoded by WP_010559210.1.
- H2O + Octanoyl-CoA (n-C8:0CoA) -> CoA + H+ + Octanoate (n-C8:0) in the cytosol. Fatty-acid-CoA thioesterase (octanoate), encoded by WP_010561491.1.
- Acetyl-CoA + D-Glucosamine 1-phosphate -> N-Acetyl-D-glucosamine 1-phosphate + CoA + H+ in the cytosol. Glucosamine-1-phosphate N-acetyltransferase (EC 2.3.1.157), encoded by WP_010560919.1 or WP_010561418.1.
- N-Acetyl-D-glucosamine 1-phosphate + H+ + UTP -> Diphosphate + UDP-N-acetyl-D-glucosamine in the cytosol. UDP-N-acetylglucosamine diphosphorylase (EC 2.7.7.23), encoded by WP_010560919.1 or WP_010561418.1.
- Phosphoenolpyruvate + UDP-N-acetyl-D-glucosamine -> Phosphate + UDP-N-acetyl-3-O-(1-carboxyvinyl)-D-glucosamine in the cytosol. UDP-N-acetylglucosamine 1-carboxyvinyltransferase (EC 2.5.1.7), encoded by WP_010561583.1.
- H+ + NADPH + UDP-N-acetyl-3-O-(1-carboxyvinyl)-D-glucosamine -> NADP+ + UDP-N-acetylmuramate in the cytosol. UDP-N-acetylenolpyruvoylglucosamine reductase (EC 1.3.1.98), encoded by WP_010562288.1.
- L-Alanine + ATP + UDP-N-acetylmuramate -> ADP + H+ + Phosphate + UDP-N-acetylmuramoyl-L-alanine in the cytosol. UDP-N-acetylmuramoyl-L-alanine synthetase (EC 6.3.2.8), encoded by WP_010561167.1.
- ATP + D-Glutamate + UDP-N-acetylmuramoyl-L-alanine -> ADP + H+ + Phosphate + UDP-N-acetylmuramoyl-L-alanyl-D-glutamate in the cytosol. UDP-N-acetylmuramoyl-L-alanyl-D-glutamate synthetase (EC 6.3.2.9), encoded by WP_010561170.1.
- Meso-2,6-Diaminoheptanedioate + ATP + UDP-N-acetylmuramoyl-L-alanyl-D-glutamate -> ADP + H+ + Phosphate + UDP-N-acetylmuramoyl-L-alanyl-D-gamma-glutamyl-meso-2,6-diaminopimelate in the cytosol. UDP-N-acetylmuramoyl-L-alanyl-D-glutamyl-meso-2,6-diaminopimelate synthetase (EC 6.3.2.13), encoded by WP_010561173.1.
- D-Glucose 1-phosphate + H+ + UTP -> Diphosphate + UDPglucose in the cytosol. UTP-glucose-1-phosphate uridylyltransferase (irreversible) (EC 2.7.7.9), encoded by WP_010560751.1.
- H2O + 2 NAD+ + UDPglucose -> 3 H+ + 2 NADH + UDP-D-glucuronate in the cytosol. UDPglucose 6-dehydrogenase (EC 1.1.1.22), encoded by WP_010559098.1.
- D-Fructose 6-phosphate + L-Glutamine -> D-Glucosamine 6-phosphate + L-Glutamate in the cytosol. Glutamine-fructose-6-phosphate transaminase (EC 2.6.1.16), encoded by WP_010561415.1.
- D-Glucosamine 1-phosphate <-> D-Glucosamine 6-phosphate in the cytosol. Phosphoglucosamine mutase (EC 5.4.2.10), encoded by WP_010560160.1 or WP_010560481.1.
- D-Glutamate <-> L-Glutamate in the cytosol. Glutamate racemase (EC 5.1.1.3), encoded by WP_010562166.1.
- H2O + 1D-myo-Inositol 1-phosphate -> Myo-Inositol + Phosphate in the cytosol. Myo-inositol 1-phosphatase (EC 3.1.3.25), encoded by WP_010561893.1.
- H2O + 0.02 Phosphatidylglycerol (Ecoli) -> H+ + 0.36 Hexadecanoate (n-C16:0) + 0.07 Hexadecenoate (n-C16:1) + 0.5 Octadecenoate (n-C18:1) + 0.02 Tetradecanoate (n-C14:0) + 0.05 Tetradecenoate (n-C14:1) + 0.02 Acyl-glycerophosphoglycerol (E.coli) in the cytosol. Phospholipase A (phosphatidylglycerol), encoded by WP_010561622.1.
- H2O + 0.02 Acyl-glycerophosphoglycerol (E.coli) -> Glycerophosphoglycerol + H+ + 0.36 Hexadecanoate (n-C16:0) + 0.07 Hexadecenoate (n-C16:1) + 0.5 Octadecenoate (n-C18:1) + 0.02 Tetradecanoate (n-C14:0) + 0.05 Tetradecenoate (n-C14:1) in the cytosol. Lysophospholipase L (acyl-glycerophosphoglycerol), encoded by WP_010561755.1.
- H2O + 0.02 Phosphatidylethanolamine (ecoli) -> H+ + 0.36 Hexadecanoate (n-C16:0) + 0.07 Hexadecenoate (n-C16:1) + 0.5 Octadecenoate (n-C18:1) + 0.02 Tetradecanoate (n-C14:0) + 0.05 Tetradecenoate (n-C14:1) + 0.02 Acyl-glycerophosphoethanolamine (E.coli) in the cytosol. Phosphlipase A (phosphatidylethanolamine), encoded by WP_010561622.1.
- H2O + 0.02 Acyl-glycerophosphoethanolamine (E.coli) -> Sn-Glycero-3-phosphoethanolamine + H+ + 0.36 Hexadecanoate (n-C16:0) + 0.07 Hexadecenoate (n-C16:1) + 0.5 Octadecenoate (n-C18:1) + 0.02 Tetradecanoate (n-C14:0) + 0.05 Tetradecenoate (n-C14:1) in the cytosol. Lysophospholipase L (acyl-glycerophosphoethanolamine), encoded by WP_010561755.1.
- DTDP-4-dehydro-6-deoxy-L-mannose + H+ + NADPH -> DTDP-L-rhamnose + NADP+ in the cytosol. DTDP-4-dehydrorhamnose reductase (EC 1.1.1.133), encoded by WP_010559094.1.
- H2O + Undecaprenyl diphosphate -> H+ + Phosphate + Undecaprenyl phosphate in the cytosol. Undecaprenyl-diphosphatase, encoded by WP_010561020.1 or WP_010562156.1.
- Undecaprenyl phosphate + Uridine 5''-diphospho-{beta}-4-deoxy-4-amino-L-arabinose -> Undecaprenyl phosphate-4-amino-4-deoxy-L-arabinose + UDP in the cytosol. Undecaprenyl phosphate 4-amino-4-deoxy L-arabinose synthase, encoded by WP_010560944.1.
- H2O + Undecaprenyl diphosphate -> H+ + Phosphate + Undecaprenyl phosphate in the extracellular space. Undecaprenyl-diphosphatase (periplasm), encoded by WP_010561020.1.
- GDP-D-mannose + H2O -> GMP + 2 H+ + D-Mannose 1-phosphate in the cytosol. GDP-mannose phyrophosphatase (EC 3.6.1.21), no gene assigned.
- GDP + H+ + D-Mannose 1-phosphate -> GDP-D-mannose + Phosphate in the cytosol. Mannose-1-phosphate guanylyltransferase (GDP) (EC 2.7.7.22), encoded by WP_010561119.1.

Genes: WP_010559703.1, WP_010560104.1, WP_010558509.1, WP_010558533.1, WP_010559020.1, WP_010559956.1, WP_010559107.1, WP_010559406.1, WP_010559409.1, WP_010559653.1, WP_010559958.1, WP_010561840.1, WP_010561166.1, WP_010558291.1, WP_010561404.1, WP_010561491.1, WP_010560053.1, WP_010559210.1, WP_010560919.1, WP_010561418.1, WP_010560751.1, WP_010561415.1, WP_010562166.1, WP_010561755.1, WP_010561119.1, WP_010561893.1, WP_010561171.1, WP_010560160.1, WP_010560481.1, WP_010561622.1, WP_010559094.1, WP_010561173.1, WP_010561583.1, WP_010561168.1, WP_010561170.1, WP_010561167.1, WP_010562288.1, WP_010561020.1, WP_010562156.1, WP_010559098.1, WP_010561172.1, WP_010560944.1

Subsystem: Cell Envelope Biosynthesis